Organism: Olea europaea
Source: MapMan bin assignment (PLAZA 5.0)

Genes assigned to this bin (3):
- Oeu020543.1
- Oeu028109.1
- Oeu023196.1

MapMan bin: Amino acid metabolism > biosynthesis > aspartate family > aspartate-derived amino acids > bifunctional homoserine dehydrogenase and aspartate kinase
Identifier: 4.1.2.2.4
Parent bin: Amino acid metabolism > biosynthesis > aspartate family > aspartate-derived amino acids
